Organism: Paracoccus sphaerophysae. Proteins placed by automatic annotation (unreviewed entries).

Sub-pathway: L-glutamate from L-proline
Step 2 of 2: L-glutamate gamma-semialdehyde dehydrogenase (EC 1.2.1.88); proline dehydrogenase (EC 1.5.5.2). Genes: IC63_15750 (A0A099EV91)
  L-glutamate 5-semialdehyde + NAD(+) + H2O = L-glutamate + NADH + 2 H(+) [RHEA:30235]
  L-proline + a quinone = (S)-1-pyrroline-5-carboxylate + a quinol + H(+) [RHEA:23784]

Pathway: L-proline degradation into L-glutamate (amino-acid degradation) in Paracoccus sphaerophysae.
